Hypericibacter-adhaerens (paromita98/RECONSTRUCTION-OF-GENOME-SCALE-METABOLIC-MODEL): mycobactin biosynthesis
Organism: Hypericibacter adhaerens
5 reactions and 9 genes.

reaction | equation | compartment | EC | gene rule | PMID
rxn05465_c0: Malonyl-CoA:[acyl-carrier-protein] S-malonyltransferase | Malonyl-CoA + ACP -> CoA + Malonyl-acyl-carrierprotein- | cytosol | 2.3.1.86 | NZ_CP042582_1_1697096_1695576 or NZ_CP042582_1_1995473_1993839 or NZ_CP042582_1_2421667_2423262 or NZ_CP042582_1_289610_288066 or NZ_CP042582_1_3287269_3285674 or NZ_CP042582_1_4995552_4996958 or NZ_CP042582_1_5306979_5308640 or NZ_CP042582_1_5761636_5760167 | -
rxn08014_c0: myristate-[acyl-carrier-protein] ligase | ATP + ACP + Myristic acid -> PPi + H+ + AMP + Myristoyl-ACP | cytosol | 6.2.1.20 | NZ_CP042582_1_1000635_997306 | -
rxn08020_c0: laurate-[acyl-carrier-protein] ligase | ATP + ACP + ddca -> PPi + H+ + AMP + Dodecanoyl-ACP | cytosol | 6.2.1.20 | NZ_CP042582_1_1000635_997306 | -
rxn08021_c0: acyl-[acyl-carrier-protein] synthetase  (n-C10:0) | ATP + ACP + Decanoate -> PPi + H+ + AMP + Decanoyl-ACP | cytosol | 6.2.1.20 | NZ_CP042582_1_1000635_997306 | -
rxn08022_c0: acyl-[acyl-carrier-protein] synthetase  (n-C8:0) | ATP + ACP + octanoate -> PPi + H+ + AMP + Octanoyl-ACP | cytosol | 6.2.1.20 | NZ_CP042582_1_1000635_997306 | -

Genes: NZ_CP042582_1_1697096_1695576, NZ_CP042582_1_1995473_1993839, NZ_CP042582_1_2421667_2423262, NZ_CP042582_1_289610_288066, NZ_CP042582_1_3287269_3285674, NZ_CP042582_1_4995552_4996958, NZ_CP042582_1_5306979_5308640, NZ_CP042582_1_5761636_5760167, NZ_CP042582_1_1000635_997306